# Naphthalene degradation - Azospirillum ramasamyi
KEGG pathway azm00626
Organism: Azospirillum ramasamyi (Prokaryotes > Bacteria > Alphaproteobacteria > Azospirillum)
The steps and any description are KEGG's general ones. This genome's genes are matched to them by orthology.
Class: Metabolism > Xenobiotics biodegradation and metabolism

Reactions
  1-Hydroxymethylnaphthalene => 1-Naphthaldehyde. 1-Hydroxymethylnaphthalene + NAD+ <=> 1-Naphthaldehyde + NADH + H+ (R06917, EC 1.1.1.1). Catalysed by S-(hydroxymethyl)glutathione dehydrogenase / alcohol dehydrogenase: DM194_19405; acetaldehyde dehydrogenase / alcohol dehydrogenase: DM194_21235; alcohol dehydrogenase, propanol-preferring: DM194_14305.
  (2-Naphthyl)methanol => 2-Naphthaldehyde. (2-Naphthyl)methanol + NAD+ <=> 2-Naphthaldehyde + NADH + H+ (R06927, EC 1.1.1.1). Catalysed by S-(hydroxymethyl)glutathione dehydrogenase / alcohol dehydrogenase: DM194_19405; acetaldehyde dehydrogenase / alcohol dehydrogenase: DM194_21235; alcohol dehydrogenase, propanol-preferring: DM194_14305.
